Organism: Aegilops tauschii
Source: MapMan bin assignment (PLAZA 5.0)

Genes assigned to this bin (1):
- AET2Gv20619700

MapMan bin: Protein translocation > nucleus > nucleocytoplasmic transport > cargo receptor activities > import karyopherin (SAD2/EMA1)
Identifier: 23.5.1.2.8
Parent bin: Protein translocation > nucleus > nucleocytoplasmic transport > cargo receptor activities
